Predicted complex CALB1-GRIPAP1-TMF1
Organism: Homo sapiens
Complex Portal accession: CPX-18539

Components:
CALB1 (Calbindin, UniProt P05937)
TMF1 (TATA element modulatory factor, UniProt P82094)
GRIPAP1 (GRIP1-associated protein 1, UniProt Q4V328)

hu.MAP: huMAP3_11803.1
Evidence: machine learning method evidence used in automatic assertion (ECO:0008004)